Methane metabolism in Fusobacterium hwasookii ChDC F206
Subsystem of 1307443.5 (emmamglass/PATHGENN), a genome-scale metabolic model of Fusobacterium hwasookii ChDC F206. It holds 4 reactions and 5 genes.
The model file names no subsystems; reactions are grouped by the subsystem or pathway that their identifiers have in BiGG, VMH, KEGG or MetaCyc, so a group may be only a fragment of its pathway.
Identifiers like dov:DSCO28_53000 are KEGG genes, often of other species, which seem to stand in for this genome's matching genes.

1. Formate dehydrogenase (NADP+), EC 1.17.1.10, 1.2.1.43
   NADP + Formate => NADPH + CO2  (cytosol)
   Genes: dov:DSCO28_53000

2. Fructose-Bisphosphate Aldolase, Putative, EC 4.1.2.13
   Glyceraldehyde3-phosphate + Glycerone-phosphate <=> D-fructose-1,6-bisphosphate  (cytosol)
   Genes: fhw:RN87_10330

3. Fructose-1,6-Bisphosphatase, Putative / D-Fructose-1,6-Bisphosphate 1-Phosphohydrolase, Putative / Fbpase, Putative, EC 3.1.3.11
   H2O + D-fructose-1,6-bisphosphate <=> Phosphate + D-fructose-6-phosphate  (cytosol)
   Genes: fhw:RN87_08695 or fhw:RN87_07250

4. Phosphofructokinase, EC 2.7.1.11
   ATP + D-fructose-6-phosphate <=> ADP + H+ + D-fructose-1,6-bisphosphate  (cytosol)
   Genes: fhw:RN87_05115

Genes: dov:DSCO28_53000, fhw:RN87_10330, fhw:RN87_08695, fhw:RN87_07250, fhw:RN87_05115